L-threonine biosynthesis in Amycolatopsis alkalitolerans

Class: Amino-acid biosynthesis. Proteins placed by automatic annotation (unreviewed entries).

Sub-pathway: L-threonine from L-aspartate
Step 1 of 5: aspartate kinase (EC 2.7.2.4). Genes: FG385_23675 (A0A5C4LW51)
  L-aspartate + ATP = 4-phospho-L-aspartate + ADP [RHEA:23776]
Step 2 of 5: aspartate-semialdehyde dehydrogenase (EC 1.2.1.11). Genes: asd (FG385_23680, A0A5C4LYB8)
  L-aspartate 4-semialdehyde + phosphate + NADP(+) = 4-phospho-L-aspartate + NADPH + H(+) [RHEA:24284]
Step 3 of 5: homoserine dehydrogenase (EC 1.1.1.3). Genes: FG385_26380 (A0A5C4LYH9)
  L-homoserine + NAD(+) = L-aspartate 4-semialdehyde + NADH + H(+) [RHEA:15757]
  L-homoserine + NADP(+) = L-aspartate 4-semialdehyde + NADPH + H(+) [RHEA:15761]
Step 4 of 5: homoserine kinase (EC 2.7.1.39). Genes: thrB (FG385_26390, A0A5C4LY89)
  L-homoserine + ATP = O-phospho-L-homoserine + ADP + H(+) [RHEA:13985]
Step 5 of 5: threonine synthase (EC 4.2.3.1). Genes: FG385_26385 (A0A5C4LW94)
  O-phospho-L-homoserine + H2O = L-threonine + phosphate [RHEA:10840]
